One subsystem of KBase model GCF_000524555.1, a genome-scale metabolic model of Mesomycoplasma bovoculi M165/69: 3 reactions.
The model file names no subsystems; reactions are grouped by the subsystem or pathway that their identifiers have in BiGG, VMH, KEGG or MetaCyc, so a group may be only a fragment of its pathway.

1. Undecaprenyl-diphosphate phosphohydrolase, EC 3.6.1.27
   H2O + Bactoprenyl diphosphate -> Phosphate + 2 H+ + Undecaprenylphosphate  (cytosol)

2. UDP-N-acetylmuramoyl-L-alanyl-gamma-D-glutamyl-meso-2,6-diaminopimeloyl-D-alanyl-D-alanine:undecaprenyl-phosphate phospho-N-acetylmuramoyl-pentapeptide-transferase, EC 2.7.8.13
   Undecaprenylphosphate + UDP-N-acetylmuramoyl-L-alanyl-D-glutamyl-6-carboxy-L-lysyl-D-alanyl- D-alanine -> UMP + Undecaprenyl-diphospho-N-acetylmuramoyl-L-alanyl-D-glutamyl-meso-2-6-diaminopimeloyl-D-alanyl-D-alanine  (cytosol)

3. UDP-N-acetyl-D-glucosamine:undecaprenyl-diphospho-N-acetylmuramoyl-L-alanyl-gamma-D-glutamyl-meso-2,6-diaminopimeloyl-D-alanyl-D-alanine 4-beta-N-acetylglucosaminlytransferase, EC 2.4.1.227
   UDP-N-acetylglucosamine + Undecaprenyl-diphospho-N-acetylmuramoyl-L-alanyl-D-glutamyl-meso-2-6-diaminopimeloyl-D-alanyl-D-alanine -> UDP + Undecaprenyl-diphospho-N-acetylmuramoyl--N-acetylglucosamine-L-ala-D-glu-meso-2-6-diaminopimeloyl-D-ala-D-ala  (cytosol)

Subsystem: Peptidoglycan biosynthesis